MapMan bin: Solute transport > carrier-mediated transport > APC superfamily > NCS-1 family > nucleobase cation transporter (PLUTO)
Species: Prasinoderma coloniale
Database: MapMan bin assignment (PLAZA 5.0)
Identifier: 24.2.3.2.1
Parent bin: Solute transport > carrier-mediated transport > APC superfamily > NCS-1 family

Genes assigned to this bin (1):
- PRCOL_00006021
